Pentose phosphate pathway in Halostreptopolyspora alba

Class: Carbohydrate degradation. Proteins placed by automatic annotation (unreviewed entries).

Sub-pathway: D-glyceraldehyde 3-phosphate and beta-D-fructose 6-phosphate from D-ribose 5-phosphate and D-xylulose 5-phosphate (non-oxidative stage)
Step 2 of 3: transaldolase (EC 2.2.1.2). Genes: tal (EFW17_09120, A0A3N0EBM7)
  D-sedoheptulose 7-phosphate + D-glyceraldehyde 3-phosphate = D-erythrose 4-phosphate + beta-D-fructose 6-phosphate [RHEA:17053]

Sub-pathway: D-ribulose 5-phosphate from D-glucose 6-phosphate (oxidative stage)
Step 1 of 3: glucose-6-phosphate dehydrogenase (NADP(+)) (EC 1.1.1.49); glucose-6-phosphate dehydrogenase [NAD(P)(+)] (EC 1.1.1.363). Genes: zwf (EFW17_09110, A0A3N0EBZ9)
  D-glucose 6-phosphate + NADP(+) = 6-phospho-D-glucono-1,5-lactone + NADPH + H(+) [RHEA:15841]
Step 2 of 3: 6-phosphogluconolactonase (EC 3.1.1.31). Genes: pgl (EFW17_09100, A0A3N0EBK6)
  6-phospho-D-glucono-1,5-lactone + H2O = 6-phospho-D-gluconate + H(+) [RHEA:12556]
